Pathway: beta-Lactam resistance - Janibacter melonis
KEGG pathway jme01501
Organism: Janibacter melonis (Prokaryotes > Bacteria > Actinomycetota > Janibacter)
Genes are placed on KEGG's reference pathway by orthology. The organism may not use every step.
Class: Human Diseases > Drug resistance: antimicrobial

[Interactions and regulation (reference wiring, genes placed by orthology)]
  EEW87_001330 [penP] inhibits beta-Lactam antibiotics.
  beta-Lactam antibiotics inhibits EEW87_005230 [mrdA] and EEW87_009095 [ftsI].
  beta-Lactam antibiotics indirectly activates EEW87_011490 [oppA] group (EEW87_011490 [oppA], EEW87_011485 [oppB], EEW87_011480 [oppC], EEW87_011475 [oppD], EEW87_011470 [oppF]).
  beta-Lactam antibiotics activates EEW87_001245 [blaR1].
  EEW87_001245 [blaR1] inhibits EEW87_001250 [blaI].
  EEW87_001250 [blaI] represses expression of EEW87_001330 [penP].
  EEW87_011490 [oppA] group indirectly activates EEW87_002065 [nagZ] group (EEW87_002065 [nagZ], EEW87_003265 [nagZ], EEW87_008935 [nagZ], EEW87_008940 [nagZ]).
  EEW87_002065 [nagZ] group indirectly inhibits EEW87_001250 [blaI].

[Genes]
  EEW87_002065: glycoside hydrolase family 3 protein [K01207; EC 3.2.1.52]
  EEW87_003265: glycoside hydrolase family 3 protein [K01207; EC 3.2.1.52]
  EEW87_008935: hypothetical protein [K01207; EC 3.2.1.52]
  EEW87_008940: hypothetical protein [K01207; EC 3.2.1.52]
  EEW87_011490: ABC transporter substrate-binding protein [K15580]
  EEW87_011485: ABC transporter permease subunit [K15581]
  EEW87_011480: ABC transporter permease subunit [K15582]
  EEW87_011475: ATP-binding cassette domain-containing protein [K15583]
  EEW87_011470: dipeptide ABC transporter ATP-binding protein [K10823]
  EEW87_001245: M48 family metalloprotease [K02172]
  EEW87_001250: BlaI/MecI/CopY family transcriptional regulator [K02171]
  EEW87_001330: serine hydrolase [K17836; EC 3.5.2.6]
  EEW87_005230: penicillin-binding protein [K05515; EC 3.4.16.4]
  EEW87_009095: penicillin-binding protein 2 [K03587; EC 3.4.16.4]

[Modules complete in this genome]
  beta-Lactam resistance, Bla system (M00627)
